A KEGG organism pathway
Organism: Myxococcus xanthus (Prokaryotes > Bacteria > Myxococcota > Myxococcus)
The steps and any description are KEGG's general ones. This genome's genes are matched to them by orthology.

[Genes]
  MXAN_6556: hypothetical protein [K01190; EC 3.2.1.23]

This pathway is Other glycan degradation - Myxococcus xanthus.
KEGG pathway mxa00511
Class: Metabolism > Glycan biosynthesis and metabolism
